# ABC transporters - Bifidobacterium choerinum
KEGG pathway bcho02010
Organism: Bifidobacterium choerinum (Prokaryotes > Bacteria > Actinomycetota > Bifidobacterium)
The steps and any description are KEGG's general ones. This genome's genes are matched to them by orthology.
Class: Environmental Information Processing > Membrane transport

## Interactions and regulation (reference wiring, genes placed by orthology)
- Key: -> activation, -| inhibition, => induced expression, =| repressed expression, --- binding, -+- dissociation, ..> indirect effect, -/- lost interaction, ... state change.
- Orthophosphate is linked to the complex of BcFMB_04125 [pstB]/BcFMB_04145 [pstB] + BcFMB_04120 [pstA]/BcFMB_04140 [pstA] + BcFMB_04115 [pstC]/BcFMB_04135 [pstC] + BcFMB_04110 [pstS]/BcFMB_04130 [pstS] (relation type not given)
- Alkanesulfonate is linked to the complex of BcFMB_08050 [ssuB] + BcFMB_08040 [ssuC] + BcFMB_08045 [ssuA] (relation type not given)
- L-Glutamate is linked to the complex of BcFMB_05755 [gluA] + BcFMB_05770 [gluD] + BcFMB_05765 [gluC] + BcFMB_05760 [gluB]/BcFMB_06135 [gluB] (relation type not given)
- Maltose/Maltodextrin is linked to BcFMB_02295 [msmX] (relation type not given)
- Galactose oligosaccharide/Cyclomaltodextrin/Maltodextrin is linked to the complex of BcFMB_02295 [msmX] + BcFMB_02075 [ganQ] + BcFMB_02080 [ganP] + BcFMB_02085 [cycB] (relation type not given)
- L-Valine/L-Leucine/L-Isoleucine is linked to the complex of BcFMB_03045 [livF] + BcFMB_03040 [livG] + BcFMB_03035 [livM] + BcFMB_03030 [livH] + BcFMB_03050 [livK] (relation type not given)
- Melibiose/Raffinose/Isomaltotriose is linked to the complex of BcFMB_02295 [msmX] + BcFMB_01935 [msmG]/BcFMB_02230 [msmG] + BcFMB_01940 [msmF]/BcFMB_02235 [msmF]/BcFMB_03120 [msmF] + BcFMB_01945 [msmE] group (BcFMB_01945 [msmE], BcFMB_02240 [msmE], BcFMB_03110 [msmE], BcFMB_03115 [msmE]) (relation type not given)
- Mannitol/D-Sorbitol is linked to BcFMB_02295 [msmX] (relation type not given)
- D-Methionine is linked to the complex of BcFMB_08410 [metN]/BcFMB_00485 [metN] + BcFMB_08405 [metI]/BcFMB_00480 [metI] + BcFMB_08415 [metQ]/BcFMB_00490 [metQ] (relation type not given)
- Sucrose/Maltose/alpha,alpha-Trehalose is linked to BcFMB_02295 [msmX] (relation type not given)
- Aldotetraouronic acid is linked to the complex of BcFMB_01910 [lplC] + BcFMB_01915 [lplB] + BcFMB_01905 [lplA] (relation type not given)
- Oligopeptide is linked to the complex of BcFMB_08755 [oppF] + BcFMB_08760 [oppC] + BcFMB_08765 [oppB] + BcFMB_08775 [oppA] (relation type not given)
- Cellobiose is linked to BcFMB_02295 [msmX] (relation type not given)
- alpha-1,5-L-Arabinobiose/alpha-1,5-L-Arabinotriose/alpha-1,5-L-Arabinotetraose is linked to BcFMB_02295 [msmX] (relation type not given)
- Chitobiose is linked to BcFMB_02295 [msmX] (relation type not given)
- D-Glucose/D-Mannose is linked to BcFMB_02295 [msmX] (relation type not given)
- Biotin is linked to the complex of BcFMB_05860 [bioM] + BcFMB_03945 [bioY] (relation type not given)
- Biotin is linked to the complex of BcFMB_08255 [ecfT] + BcFMB_03945 [bioY] (relation type not given)

## Genes
- BcFMB_08045: ABC transporter substrate-binding protein [K15553]
- BcFMB_08040: ABC transporter permease [K15554]
- BcFMB_08050: ABC transporter ATP-binding protein [K15555; EC 7.6.2.14]
- BcFMB_02295: sugar ABC transporter ATP-binding protein [K10112; EC 7.5.2.-]
- BcFMB_02085: ABC transporter substrate-binding protein [K15770]
- BcFMB_02080: sugar ABC transporter permease [K15771]
- BcFMB_02075: sugar ABC transporter permease [K15772]
- BcFMB_01945: sugar ABC transporter substrate-binding protein [K10117]
- BcFMB_02240: ABC transporter substrate-binding protein [K10117]
- BcFMB_03110: sugar ABC transporter substrate-binding protein [K10117]
- BcFMB_03115: sugar ABC transporter substrate-binding protein [K10117]
- BcFMB_01940: ABC transporter permease [K10118]
- BcFMB_02235: sugar ABC transporter permease [K10118]
- BcFMB_03120: sugar ABC transporter permease [K10118]
- BcFMB_01935: ABC transporter permease [K10119]
- BcFMB_02230: ABC transporter permease [K10119]
- BcFMB_01905: ABC transporter substrate-binding protein [K17318]
- BcFMB_01915: ABC transporter permease [K17319]
- BcFMB_01910: ABC transporter permease [K17320]
- BcFMB_04110: phosphate ABC transporter substrate-binding protein PstS [K02040]
- BcFMB_04130: phosphate ABC transporter substrate-binding protein PstS [K02040]
- BcFMB_04115: phosphate ABC transporter permease subunit PstC [K02037]
- BcFMB_04135: phosphate ABC transporter permease subunit PstC [K02037]
- BcFMB_04120: phosphate ABC transporter, permease protein PstA [K02038]
- BcFMB_04140: phosphate ABC transporter, permease protein PstA [K02038]
- BcFMB_04125: phosphate ABC transporter ATP-binding protein [K02036; EC 7.3.2.1]
- BcFMB_04145: phosphate ABC transporter ATP-binding protein [K02036; EC 7.3.2.1]
- BcFMB_05760: ABC transporter substrate-binding protein [K10005]
- BcFMB_06135: hypothetical protein [K10005]
- BcFMB_05765: ABC transporter permease [K10006]
- BcFMB_05770: ABC transporter permease [K10007]
- BcFMB_05755: glutamate ABC transporter ATP-binding protein [K10008; EC 7.4.2.1]
- BcFMB_03050: branched-chain amino acid ABC transporter substrate-binding protein [K01999]
- BcFMB_03030: branched-chain amino acid ABC transporter permease [K01997]
- BcFMB_03035: branched-chain amino acid ABC transporter permease [K01998]
- BcFMB_03040: ABC transporter ATP-binding protein [K01995]
- BcFMB_03045: ABC transporter ATP-binding protein [K01996]
- BcFMB_08415: ABC transporter substrate-binding protein [K02073]
- BcFMB_00490: metal ABC transporter substrate-binding protein [K02073]
- BcFMB_08405: methionine ABC transporter ATP-binding protein [K02072]
- BcFMB_00480: methionine ABC transporter permease [K02072]
- BcFMB_08410: methionine ABC transporter ATP-binding protein [K02071]
- BcFMB_00485: methionine ABC transporter ATP-binding protein [K02071]
- BcFMB_08775: ABC transporter substrate-binding protein [K15580]
- BcFMB_08765: ABC transporter permease [K15581]
- BcFMB_08760: peptide ABC transporter permease [K15582]
- BcFMB_08755: diguanylate cyclase [K10823]
- BcFMB_03945: hypothetical protein [K03523]
- BcFMB_05860: hypothetical protein [K16784; EC 7.6.2.-]
- BcFMB_08255: hypothetical protein [K16785]
- BcFMB_05105: cell division protein FtsX [K09811]
- BcFMB_05100: cell division ATP-binding protein FtsE [K09812]
- BcFMB_01835: multidrug ABC transporter ATP-binding protein [K18889]
- BcFMB_01840: multidrug ABC transporter ATP-binding protein [K18890]
- BcFMB_00620: ABC transporter [K18887]
- BcFMB_03195: multidrug ABC transporter ATP-binding protein [K18887]
- BcFMB_03200: ABC transporter [K18888]
- BcFMB_00615: ABC transporter [K18888]
- BcFMB_01130: ABC transporter ATP-binding protein [K16014]
